Organism: Gossypium hirsutum
Source: MapMan bin assignment (PLAZA 5.0)

Genes assigned to this bin (2):
- Gohir.D02G193900
- Gohir.A03G170800

MapMan bin: Amino acid metabolism > biosynthesis > aspartate family > aspartate-derived amino acids > homoserine kinase
Identifier: 4.1.2.2.5
Parent bin: Amino acid metabolism > biosynthesis > aspartate family > aspartate-derived amino acids
